# Protein translocation > chloroplast

Organism: Pisum sativum
Source: MapMan bin assignment (PLAZA 5.0)

Protein translocation > chloroplast > outer envelope insertion system (2):
- Psat2g171960
- Psat5g231000

Protein translocation > chloroplast > outer envelope TOC translocation system (13):
Psat1g167680, Psat7g209800, Psat7g263240, Psat4g001480, Psat3g082880, Psat5g002960, Psat1g166440, Psat3g083600, Psat7g064640, Psat1g167720, Psat5g002920, Psat4g036320, Psat6g029080

Protein translocation > chloroplast > inner envelope TIC translocation system (27):
- Psat5g254800
- Psat0s2261g0160
- Psat5g144880
- Psat7g252800
- Psat1g063760
- Psat0s1661g0120
- Psat5g167960
- Psat2g138200
- Psat5g033120
- Psat0s2065g0040
- Psat5g269960
- Psat5g027760
- Psat0s2801g0040
- Psat0s680g0040
- Psat5g297120
- Psat7g185400
- Psat2g052760
- Psat5g042920
- Psat6g193560
- Psat5g197680
- Psat5g150840
- Psat6g031040
- Psat5g060120
- Psat7g247200
- Psat5g060040
- Psat7g076520
- Psat4g137600

Protein translocation > chloroplast > inner envelope Sec2 post-import insertion system (3):
- Psat1g060320
- Psat3g064480
- Psat5g085000

Protein translocation > chloroplast > thylakoid membrane Sec1 translocation system (3):
Psat1g025280, Psat6g158920, Psat2g124560

Protein translocation > chloroplast > thylakoid membrane Tat translocation system (4):
Psat6g144600 Psat6g222720 Psat6g193680 Psat3g007120

Protein translocation > chloroplast > thylakoid membrane SRP insertion system (8):
Psat1g022480, Psat3g032320, Psat4g009640, Psat4g153600, Psat5g094160, Psat5g216840, Psat7g178840, Psat7g218800

Identifier: 23.1
Parent bin: Protein translocation
Child terms with annotated genes: Protein translocation > chloroplast > outer envelope insertion system (2); Protein translocation > chloroplast > outer envelope TOC translocation system (13); Protein translocation > chloroplast > inner envelope TIC translocation system (27); Protein translocation > chloroplast > inner envelope Sec2 post-import insertion system (3); Protein translocation > chloroplast > thylakoid membrane Sec1 translocation system (3); Protein translocation > chloroplast > thylakoid membrane Tat translocation system (4); Protein translocation > chloroplast > thylakoid membrane SRP insertion system (8)
